A KEGG organism pathway
Organism: Micromonas commoda (Eukaryotes > Plants > Green algae > Mamiellophyceae)
Genes are placed on KEGG's reference pathway by orthology. The organism may not use every step.

## Genes
* MICPUN_51444: glycoside hydrolase family 2 protein [K01190; EC 3.2.1.23]
* MICPUN_62552: glycoside hydrolase [K01191; EC 3.2.1.24]
* MICPUN_62591: glycoside hydrolase family 38 protein [K12311; EC 3.2.1.24]
* MICPUN_55788: hypothetical protein [K17108; EC 3.2.1.45]

The pathway described above: Other glycan degradation - Micromonas commoda
KEGG pathway mis00511
Class: Metabolism > Glycan biosynthesis and metabolism
